Organism: Hoeflea phototrophica DFL-43. Proteins placed by automatic annotation (unreviewed entries).

Sub-pathway: dimethylallyl diphosphate from (2E)-4-hydroxy-3-methylbutenyl diphosphate
Step 1 of 1: 4-hydroxy-3-methylbut-2-enyl diphosphate reductase (EC 1.17.7.4). Genes: ispH (HPDFL43_03516, A9DAJ6)
  isopentenyl diphosphate + 2 oxidized [2Fe-2S]-[ferredoxin] + H2O = (2E)-4-hydroxy-3-methylbut-2-enyl diphosphate + 2 reduced [2Fe-2S]-[ferredoxin] + 2 H(+) [RHEA:24488]
  dimethylallyl diphosphate + 2 oxidized [2Fe-2S]-[ferredoxin] + H2O = (2E)-4-hydroxy-3-methylbut-2-enyl diphosphate + 2 reduced [2Fe-2S]-[ferredoxin] + 2 H(+) [RHEA:24825]

Sub-pathway: dimethylallyl diphosphate from isopentenyl diphosphate
Step 1 of 1: isopentenyl-diphosphate Delta-isomerase (EC 5.3.3.2). Genes: idi (HPDFL43_04036, A9DA77)
  isopentenyl diphosphate = dimethylallyl diphosphate [RHEA:23284]

Pathway: dimethylallyl diphosphate biosynthesis (isoprenoid biosynthesis) in Hoeflea phototrophica DFL-43.
